A KEGG organism pathway
Organism: Legionella spiritensis (Prokaryotes > Bacteria > other Gammaproteobacteria > Legionella)
Derived from the reference map by orthology, which does not show that the pathway is active here.

[Reaction sequence 1]
1. 5-Phospho-alpha-D-ribose 1-diphosphate <=> 1-(5-Phospho-D-ribosyl)-ATP. 1-(5-Phospho-D-ribosyl)-ATP + Diphosphate <=> ATP + 5-Phospho-alpha-D-ribose 1-diphosphate (R01071, EC 2.4.2.17). Catalysed by ATP phosphoribosyltransferase: hisG (NCTC12082_00878).
2. 1-(5-Phospho-D-ribosyl)-ATP => Phosphoribosyl-AMP. 1-(5-Phospho-D-ribosyl)-ATP + H2O <=> Phosphoribosyl-AMP + Diphosphate (R04035, EC 3.6.1.31). Catalysed by phosphoribosyl-AMP cyclohydrolase / phosphoribosyl-ATP pyrophosphohydrolase: hisI (NCTC12082_00885).
3. Phosphoribosyl-AMP => 5-(5-Phospho-D-ribosylaminoformimino)-1-(5-phosphoribosyl)-imidazole-4-carboxamide. Phosphoribosyl-AMP + H2O <=> 5-(5-Phospho-D-ribosylaminoformimino)-1-(5-phosphoribosyl)-imidazole-4-carboxamide (R04037, EC 3.5.4.19). Catalysed by phosphoribosyl-AMP cyclohydrolase / phosphoribosyl-ATP pyrophosphohydrolase: hisI.
4. 5-(5-Phospho-D-ribosylaminoformimino)-1-(5-phosphoribosyl)-imidazole-4-carboxamide <=> N-(5'-Phospho-D-1'-ribulosylformimino)-5-amino-1-(5''-phospho-D-ribosyl)-4-imidazolecarboxamide (R04640, EC 5.3.1.16). Catalysed by phosphoribosylformimino-5-aminoimidazole carboxamide ribotide isomerase: hisA (NCTC12082_00883).
5. N-(5'-Phospho-D-1'-ribulosylformimino)-5-amino-1-(5''-phospho-D-ribosyl)-4-imidazolecarboxamide => D-erythro-1-(Imidazol-4-yl)glycerol 3-phosphate. N-(5'-Phospho-D-1'-ribulosylformimino)-5-amino-1-(5''-phospho-D-ribosyl)-4-imidazolecarboxamide + L-Glutamine <=> D-erythro-1-(Imidazol-4-yl)glycerol 3-phosphate + 1-(5'-Phosphoribosyl)-5-amino-4-imidazolecarboxamide + L-Glutamate (R04558, EC 4.3.2.10). Catalysed by imidazole glycerol-phosphate synthase subunit HisF: hisF (NCTC12082_00884); imidazole glycerol-phosphate synthase subunit HisH: hisH (NCTC12082_00882).
6. D-erythro-1-(Imidazol-4-yl)glycerol 3-phosphate => 3-(Imidazol-4-yl)-2-oxopropyl phosphate. D-erythro-1-(Imidazol-4-yl)glycerol 3-phosphate <=> 3-(Imidazol-4-yl)-2-oxopropyl phosphate + H2O (R03457, EC 4.2.1.19). Catalysed by imidazoleglycerol-phosphate dehydratase / histidinol-phosphatase: hisB (NCTC12082_00881).
7. 3-(Imidazol-4-yl)-2-oxopropyl phosphate <=> L-Histidinol phosphate. L-Histidinol phosphate + 2-Oxoglutarate <=> 3-(Imidazol-4-yl)-2-oxopropyl phosphate + L-Glutamate (R03243, EC 2.6.1.9). Catalysed by histidinol-phosphate aminotransferase: hisC (NCTC12082_00880), hisC2 (NCTC12082_01054).
8. L-Histidinol phosphate => L-Histidinol. L-Histidinol phosphate + H2O <=> L-Histidinol + Orthophosphate (R03013, EC 3.1.3.15). Catalysed by imidazoleglycerol-phosphate dehydratase / histidinol-phosphatase: hisB.
9. L-Histidinol => L-Histidinal. L-Histidinol + NAD+ <=> L-Histidinal + NADH + H+ (R03012, EC 1.1.1.23). Catalysed by histidinol dehydrogenase: hisD (NCTC12082_00879).
10. L-Histidinal => L-Histidine. L-Histidinal + H2O + NAD+ <=> L-Histidine + NADH + H+ (R01163, EC 1.1.1.23). Catalysed by histidinol dehydrogenase: hisD.

[Reaction sequence 2 (genes listed for only part of it)]
1. L-Histidine => Urocanate. L-Histidine <=> Urocanate + Ammonia (R01168, EC 4.3.1.3). Catalysed by histidine ammonia-lyase: hutH (NCTC12082_00509).
2. Urocanate => 4-Imidazolone-5-propanoate. 4-Imidazolone-5-propanoate <=> Urocanate + H2O (R02914, EC 4.2.1.49). Catalysed by urocanate hydratase: hutU (NCTC12082_00508).
3. 4-Imidazolone-5-propanoate => N-Formimino-L-glutamate. 4-Imidazolone-5-propanoate + H2O <=> N-Formimino-L-glutamate (R02288, EC 3.5.2.7). Catalysed by imidazolonepropionase: hutI (NCTC12082_02891).
4. N-Formimino-L-glutamate => N-Formyl-L-glutamate. Reaction R02286. No gene is listed for this step.
5. N-Formyl-L-glutamate => L-Glutamate. Reaction R00525. No gene is listed for this step.
* Alternative to steps 4-5: N-Formimino-L-glutamate => L-Glutamate. N-Formimino-L-glutamate + H2O <=> L-Glutamate + Formamide (R02285, EC 3.5.3.8). Catalysed by formiminoglutamase: hutG (NCTC12082_02889).

[Further reactions]
* L-Histidine => Hercynine. L-Histidine + 3 S-Adenosyl-L-methionine + H+ <=> Hercynine + 3 S-Adenosyl-L-homocysteine (R01169, EC 2.1.1.44). Catalysed by L-histidine Nalpha-methyltransferase: egtD (NCTC12082_00682).
* Imidazole-4-acetaldehyde => Imidazole-4-acetate. Imidazole-4-acetaldehyde + NAD+ + H2O <=> Imidazole-4-acetate + NADH + H+ (R04065, EC 1.2.1.3). Catalysed by aldehyde dehydrogenase (NAD+): puuC (NCTC12082_00629).

This pathway is Histidine metabolism - Legionella spiritensis.
KEGG pathway lss00340
Class: Metabolism > Amino acid metabolism

[Modules complete in this genome]
* Histidine biosynthesis, PRPP => histidine (M00026)
* Histidine degradation, histidine => N-formiminoglutamate => glutamate (M00045)
